Pathway: Flagellar assembly - Xanthomonas arboricola
KEGG pathway xar02040
Organism: Xanthomonas arboricola (Prokaryotes > Bacteria > other Gammaproteobacteria > Xanthomonas)
The steps and any description are KEGG's general ones. This genome's genes are matched to them by orthology.
Class: Cellular Processes > Cell motility

[Genes]
  XB05_04835: flagellar hook-basal body protein [K02408]
  fliF (XB05_04830): flagellar MS-ring protein [K02409]
  XB05_04825: flagellar motor switch protein FliG [K02410]
  XB05_04820: flagellar assembly protein FliH [K02411]
  XB05_04815: flagellar protein FliI [K02412; EC 7.4.2.8]
  XB05_04810: flagellar export protein FliJ [K02413]
  XB05_04805: flagellar protein [K02414]
  XB05_04800: flagellar basal body protein FliL [K02415]
  XB05_04795: flagellar motor switch protein FliM [K02416]
  XB05_04790: flagellar motor switch protein FliN [K02417]
  XB05_04785: flagellar protein [K02418]
  XB05_04780: flagellar biosynthesis protein flip [K02419]
  XB05_04775: flagellar biogenesis protein [K02420]
  XB05_04770: flagellar biosynthesis protein FliR [K02421]
  XB05_04750: flagellar biosynthesis protein FlhA [K02400]
  XB05_04755: flagellar biosynthesis protein FlhB [K02401]
  flgA (XB05_05355): flagellar basal body P-ring biosynthesis protein FlgA [K02386]
  flgB (XB05_05345): flagellar basal body rod protein FlgB [K02387]
  XB05_05340: flagellar basal body rod protein FlgC [K02388]
  flgD (XB05_05335): flagellar basal body rod modification protein [K02389]
  XB05_05330: flagellar hook protein FlgE [K02390]
  XB05_05325: flagellar basal body rod protein FlgF [K02391]
  flgG (XB05_05320): flagellar basal body rod protein FlgG [K02392]
  flgH (XB05_05315): flagellar basal body L-ring protein [K02393]
  XB05_05310: flagellar P-ring protein FlgI [K02394]
  flgJ (XB05_05305): flagellar rod assembly protein FlgJ [K02395]
  flgK (XB05_05300): flagellar hook protein FlgK [K02396]
  XB05_05295: flagellar hook protein FlgL [K02397]
  XB05_05290: flagellin [K02406]
  XB05_04945: flagellar protein [K02407]
  XB05_04940: flagellar biosynthesis protein FliS [K02422]
  XB05_13255: flagellar motor protein MotA [K02556]
  motC (XB05_04670): flagellar motor protein [K02556]
  XB05_13260: flagellar motor protein MotB [K02557]
  XB05_04665: flagellar motor protein MotD [K02557]
  XB05_05360: flagellar protein [K02398]
  XB05_13940: RNA polymerase subunit sigma-70 [K03086]
  XB05_04910: Fis family transcriptional regulator [K10941]
  XB05_04920: RNA polymerase sigma54 factor [K03092]
  XB05_09600: RNA polymerase sigma54 factor [K03092]
  fliA (XB05_04735): flagellar biosynthesis sigma factor [K02405]
